Organism: Alicycliphilus denitrificans K601. Proteins placed by automatic annotation (unreviewed entries).

Sub-pathway: acetoacetate and fumarate from L-phenylalanine
Step 1 of 6: phenylalanine 4-monooxygenase (EC 1.14.16.1). Genes: Alide2_0592 (F4G5B6)
  (6R)-L-erythro-5,6,7,8-tetrahydrobiopterin + L-phenylalanine + O2 = (4aS,6R)-4a-hydroxy-L-erythro-5,6,7,8-tetrahydrobiopterin + L-tyrosine [RHEA:20273]

Pathway: L-phenylalanine degradation (amino-acid degradation) in Alicycliphilus denitrificans K601.
